# External stimuli response > light > UV-A/blue light

Organism: Trochodendron aralioides
Source: MapMan bin assignment (PLAZA 5.0)

External stimuli response > light > UV-A/blue light > cryptochrome-mediated photoperception (31):
TAR622G1396, TAR633G0958, TAR376G0525, TAR371G0496, TAR369G0121, TAR629G3476, TAR636G2304, TAR628G1056, TAR374G0528, TAR622G0937, TAR622G0808, TAR625G1060, TAR629G1081, TAR362G0692, TAR628G0761, TAR369G0050, TAR371G0024, TAR101G0004, TAR365G0615, TAR629G2444, TAR381G0128, TAR381G1263, TAR376G0873, TAR633G1497, TAR623G1219,
TAR633G1563, TAR636G0942, TAR626G1691, TAR381G1695, TAR622G0611, TAR374G1494

External stimuli response > light > UV-A/blue light > phototropin-mediated photoperception (11):
TAR636G2743, TAR629G0269, TAR365G0783, TAR371G1053, TAR623G0204, TAR622G1009, TAR561G0001, TAR376G1082, TAR381G0168, TAR622G0471, TAR636G1853

External stimuli response > light > UV-A/blue light > zeitlupe-mediated photoperception (7):
- TAR381G0458
- TAR381G1674
- TAR383G0475
- TAR625G1381
- TAR626G0054
- TAR628G1191
- TAR629G2952

External stimuli response > light > UV-A/blue light > PLP-mediated photoperception (2):
- TAR374G1408
- TAR622G1412

Identifier: 26.1.2
Parent bin: External stimuli response > light
Child terms with annotated genes: External stimuli response > light > UV-A/blue light > cryptochrome-mediated photoperception (31); External stimuli response > light > UV-A/blue light > phototropin-mediated photoperception (11); External stimuli response > light > UV-A/blue light > zeitlupe-mediated photoperception (7); External stimuli response > light > UV-A/blue light > PLP-mediated photoperception (2)
